Pathway: Pentose and glucuronate interconversions - Paraburkholderia acidiphila
KEGG pathway pacp00040
Organism: Paraburkholderia acidiphila (Prokaryotes > Bacteria > Betaproteobacteria > Paraburkholderia)
The steps and any description are KEGG's general ones. This genome's genes are matched to them by orthology.
Class: Metabolism > Carbohydrate metabolism

[Reactions]
  UDP-glucose <=> UDP-glucuronate. UDP-glucose + H2O + 2 NAD+ <=> UDP-glucuronate + 2 NADH + 2 H+ (R00286, EC 1.1.1.22). Catalysed by UDPglucose 6-dehydrogenase: FAZ97_10220, FAZ97_20805.
  D-Xylulose <=> D-Xylulose 5-phosphate. ATP + D-Xylulose <=> ADP + D-Xylulose 5-phosphate (R01639, EC 2.7.1.17). Catalysed by xylulokinase: xylB (FAZ97_05295), xylB (FAZ97_11430), FAZ97_11485.
  D-Glucose 1-phosphate => UDP-glucose. UTP + D-Glucose 1-phosphate <=> Diphosphate + UDP-glucose (R00289, EC 2.7.7.9). Catalysed by UTP--glucose-1-phosphate uridylyltransferase: galU (FAZ97_05040), galU (FAZ97_14755), galU (FAZ97_20725).
  D-Altronate => 2-Dehydro-3-deoxy-D-gluconate. D-Altronate <=> 2-Dehydro-3-deoxy-D-gluconate + H2O (R01540, EC 4.2.1.7). Catalysed by altronate dehydratase large subunit: FAZ97_22550.
  D-Xylose => D-Xylonolactone. D-Xylose + NAD+ <=> D-Xylonolactone + NADH + H+ (R01429, EC 1.1.1.175). Catalysed by D-xylose 1-dehydrogenase: FAZ97_01810, FAZ97_29035.
  D-Xylonolactone <=> D-Xylonate. D-Xylonolactone + H2O <=> D-Xylonate (R02427, EC 3.1.1.110). Catalysed by xylono-1,5-lactonase: FAZ97_29030.
  D-Xylonate <=> 2-Dehydro-3-deoxy-D-xylonate. D-Xylonate <=> 2-Dehydro-3-deoxy-D-xylonate + H2O (R02429, EC 4.2.1.82). Catalysed by xylonate dehydratase: FAZ97_29890.
  2,5-Dioxopentanoate => 2-Oxoglutarate. 2,5-Dioxopentanoate + NADP+ + H2O <=> 2-Oxoglutarate + NADPH + H+ (R00264, EC 1.2.1.26). Catalysed by 2,5-dioxopentanoate dehydrogenase: FAZ97_16890, FAZ97_18635.
  2,5-Dioxopentanoate => 2-Oxoglutarate. 2,5-Dioxopentanoate + NAD+ + H2O <=> 2-Oxoglutarate + NADH + H+ (R11768, EC 1.2.1.-). Catalysed by alpha-ketoglutaric semialdehyde dehydrogenase: FAZ97_29880.
  D-Xylose <=> D-Xylulose (R01432, EC 5.3.1.5). Catalysed by xylose isomerase: xylA (FAZ97_05290).
  5-Dehydro-4-deoxy-D-glucuronate <=> (4S)-4,6-Dihydroxy-2,5-dioxohexanoate (R04383, EC 5.3.1.17). Catalysed by 4-deoxy-L-threo-5-hexosulose-uronate ketol-isomerase: kduI (FAZ97_20610).
  2-Dehydro-3-deoxy-D-gluconate <=> (4S)-4,6-Dihydroxy-2,5-dioxohexanoate. 2-Dehydro-3-deoxy-D-gluconate + NAD+ <=> (4S)-4,6-Dihydroxy-2,5-dioxohexanoate + NADH + H+ (R01542, EC 1.1.1.127). Catalysed by 2-dehydro-3-deoxy-D-gluconate 5-dehydrogenase: kduD (FAZ97_20615), FAZ97_29975.
  D-Ribulose 5-phosphate <=> D-Xylulose 5-phosphate (R01529, EC 5.1.3.1). Catalysed by ribulose-phosphate 3-epimerase: FAZ97_12510.
  D-Ribulose <=> D-Ribulose 5-phosphate. ATP + D-Ribulose <=> ADP + D-Ribulose 5-phosphate (R01526, EC 2.7.1.47). Catalysed by D-ribulokinase: FAZ97_30720.
  D-Ribulose 1-phosphate <=> Glycerone phosphate + Glycolaldehyde (R12696, EC 4.1.2.17). Catalysed by L-fuculose-phosphate aldolase: FAZ97_19690.
  Ribitol <=> D-Ribulose. Ribitol + NAD+ <=> D-Ribulose + NADH + H+ (R01895, EC 1.1.1.56). Catalysed by ribitol 2-dehydrogenase: FAZ97_30715.
  D-Arabitol <=> D-Xylulose. D-Arabitol + NAD+ <=> D-Xylulose + NADH + H+ (R05604, EC 1.1.1.11). Catalysed by D-arabinitol 4-dehydrogenase: FAZ97_11425.

[Other genes on the map]
  FAZ97_22555: hydrolase
